L-phenylalanine biosynthesis in Rhodothermus marinus DSM 4252

Class: Amino-acid biosynthesis. Proteins placed by automatic annotation (unreviewed entries).

Sub-pathway: phenylpyruvate from prephenate
Step 1 of 1: prephenate dehydratase (EC 4.2.1.51); chorismate mutase (EC 5.4.99.5). Genes: Rmar_0633 (D0MFK5)
  prephenate + H(+) = 3-phenylpyruvate + CO2 + H2O [RHEA:21648]
  chorismate = prephenate [RHEA:13897]
